Exopolysaccharide biosynthesis - Neisseria arctica
KEGG pathway naw00543
Organism: Neisseria arctica (Prokaryotes > Bacteria > Betaproteobacteria > Neisseria)
Derived from the reference map by orthology, which does not show that the pathway is active here.
Class: Metabolism > Glycan biosynthesis and metabolism

Extracellular polysaccharides or exopolysaccharides (EPS) are diverse macromolecules synthesized by microorganisms and secreted into the surrounding environment. Major parts of biofilms for bacterial communities are formed by exopolysaccharides, such as colonic acid, alginate, Psl polysaccharide, poly-N-acetyl-glucosamine and vibrio polysaccharide. Other examples of EPSs include amylovoran and stewartan in plant-pathogenic bacteria, as well as industrially used xanthan.

Genes:
pgaC (LVJ86_01315): poly-beta-1,6 N-acetyl-D-glucosamine synthase [K11936; EC 2.4.1.-]
cysE (LVJ86_08600): serine O-acetyltransferase [K00640; EC 2.3.1.30]
